Organism: Pirellula staleyi DSM 6068, genome GCF_000025185.1 (Planctomycetota); 5 of 11 orthologous groups of one pathway present.

- MurB, UDP-N-acetylmuramate dehydrogenase (COG0812; 1.3.1.98): PSTA_RS14505 (WP_044184512.1, 292 aa)
  UDP-N-acetyl-alpha-D-muramate + NADP(+) = UDP-N-acetyl-3-O-(1-carboxyvinyl)-alpha-D-glucosamine + NADPH + H(+)
- MurE, UDP-N-acetylmuramyl tripeptide synthase (COG0769; EC 6.3.2.13): PSTA_RS19255 (WP_012912823.1, 505 aa)
  UDP-N-acetyl-alpha-D-muramoyl-L-alanyl-D-glutamate + meso-2,6-diaminopimelate + ATP = UDP-N-acetyl-alpha-D-muramoyl-L-alanyl-gamma-D-glutamyl-meso-2,6-diaminopimelate + ADP + phosphate + H(+)
- MurF, UDP-N-acetylmuramyl pentapeptide synthase (COG0770; EC 6.3.2.10): PSTA_RS19260 (WP_012912824.1, 297 aa)
  UDP-N-acetyl-alpha-D-muramoyl-L-alanyl-gamma-D-glutamyl-L-lysine + D-alanyl-D-alanine + ATP = UDP-N-acetyl-alpha-D-muramoyl-L-alanyl-gamma-D-glutamyl-L-lysyl-D-alanyl-D-alanine + ADP + phosphate + H(+)
- Rfe, UDP-N-acetylmuramyl pentapeptide phosphotransferase/UDP-N-acetylglucosamine-1-phosphate transferase (COG0472; EC 2.7.8.13): PSTA_RS22970 (WP_012913564.1, 379 aa)
  UDP-N-acetyl-alpha-D-muramoyl-L-alanyl-gamma-D-glutamyl-L-lysyl-D-alanyl-D-alanine + di-trans,octa-cis-undecaprenyl phosphate = Mur2Ac(oyl-L-Ala-gamma-D-Glu-L-Lys-D-Ala-D-Ala)-di-trans,octa-cis-undecaprenyl diphosphate + UMP
- DdlA, D-alanine-D-alanine ligase (COG1181; EC 6.3.2.4): PSTA_RS16660 (WP_012912303.1, 342 aa), PSTA_RS25315 (WP_012912302.1, 508 aa)
  2 D-alanine + ATP = D-alanyl-D-alanine + ADP + phosphate + H(+)
Not found in this genome: MurA (COG0766), MurC (COG0773), MurD (COG0771), MurG (COG0707), MurI (COG0796), Alr (COG0787)

Pathway or system: Mureine biosynthesis.
